Isopentenyl diphosphate biosynthesis via DXP pathway in Amycolatopsis jiangsuensis

Class: Isoprenoid biosynthesis. Proteins placed by automatic annotation (unreviewed entries).

Sub-pathway: isopentenyl diphosphate from 1-deoxy-D-xylulose 5-phosphate
Step 1 of 6: 1-deoxy-D-xylulose-5-phosphate reductoisomerase (EC 1.1.1.267). Genes: dxr (BJY18_002740, A0A840IUZ9)
  2-C-methyl-D-erythritol 4-phosphate + NADP(+) = 1-deoxy-D-xylulose 5-phosphate + NADPH + H(+) [RHEA:13717]
Step 3 of 6: 4-(cytidine 5'-diphospho)-2-C-methyl-D-erythritol kinase (EC 2.7.1.148). Genes: ispE (BJY18_005753, A0A840J4D7)
  4-CDP-2-C-methyl-D-erythritol + ATP = 4-CDP-2-C-methyl-D-erythritol 2-phosphate + ADP + H(+) [RHEA:18437]
Step 4 of 6: 2-C-methyl-D-erythritol 2,4-cyclodiphosphate synthase (EC 4.6.1.12). Genes: ispF (BJY18_005333, A0A840J357)
  4-CDP-2-C-methyl-D-erythritol 2-phosphate = 2-C-methyl-D-erythritol 2,4-cyclic diphosphate + CMP [RHEA:23864]
Step 5 of 6: (E)-4-hydroxy-3-methylbut-2-enyl-diphosphate synthase (flavodoxin) (EC 1.17.7.3). Genes: ispG (BJY18_002738, A0A840ITY2)
  (2E)-4-hydroxy-3-methylbut-2-enyl diphosphate + oxidized [flavodoxin] + H2O + 2 H(+) = 2-C-methyl-D-erythritol 2,4-cyclic diphosphate + reduced [flavodoxin] [RHEA:43604]
Step 6 of 6: 4-hydroxy-3-methylbut-2-enyl diphosphate reductase (EC 1.17.7.4). Genes: ispH (BJY18_005976, A0A840J056)
  isopentenyl diphosphate + 2 oxidized [2Fe-2S]-[ferredoxin] + H2O = (2E)-4-hydroxy-3-methylbut-2-enyl diphosphate + 2 reduced [2Fe-2S]-[ferredoxin] + 2 H(+) [RHEA:24488]
  dimethylallyl diphosphate + 2 oxidized [2Fe-2S]-[ferredoxin] + H2O = (2E)-4-hydroxy-3-methylbut-2-enyl diphosphate + 2 reduced [2Fe-2S]-[ferredoxin] + 2 H(+) [RHEA:24825]
Step 6 of 6: 4-hydroxy-3-methylbut-2-enyl diphosphate reductase (EC 1.17.7.4). Genes: ispH (BJY18_001706, A0A840IP43)
  dimethylallyl diphosphate + 2 oxidized [2Fe-2S]-[ferredoxin] + H2O = (2E)-4-hydroxy-3-methylbut-2-enyl diphosphate + 2 reduced [2Fe-2S]-[ferredoxin] + 2 H(+) [RHEA:24825]
  isopentenyl diphosphate + 2 oxidized [2Fe-2S]-[ferredoxin] + H2O = (2E)-4-hydroxy-3-methylbut-2-enyl diphosphate + 2 reduced [2Fe-2S]-[ferredoxin] + 2 H(+) [RHEA:24488]
